Pathway: Hepatitis C - Apodemus sylvaticus (European woodmouse)
KEGG pathway asyl05160
Organism: Apodemus sylvaticus (European woodmouse) (Eukaryotes > Animals > Mammals > Rodents)
Projected from a reference pathway through KEGG orthologs, so not all of it need apply to this organism.
Class: Human Diseases > Infectious disease: viral

Hepatitis C virus (HCV) is a major cause of chronic liver disease. The HCV employ several strategies to perturb host cell immunity. After invasion, HCV RNA genome functions directly as an mRNA in the cytoplasm of the host cell and forms membrane-associated replication complexes along with non-structural proteins. Viral RNA can trigger the RIG-I pathway and interferon production during this process. Translated HCV protein products regulate immune response to inhibit the action of interferon. HCV core and NS5A proteins appear to be the most important molecules with regulatory functions that modulate transcription, cellular proliferation, and apoptosis.

## Interactions and regulation (reference wiring, genes placed by orthology)
* Key: -> activation, -| inhibition, => induced expression, =| repressed expression, --- binding, -+- dissociation, ..> indirect effect, -/- lost interaction, ... state change.
* 2-5A -> Oas2 group (Oas2, 127672977 [OAS], 127672978 [OAS], 127672979 [OAS]); Rnasel
* Rigi -> Mavs
* Mavs -> Chuk/Ikbkb/Ikbkg (indirect effect)
* Mavs --- Traf3
* Traf3 -> the complex of Tbk1 + Ikbke (indirect effect)
* the complex of Tbk1 + Ikbke -> Irf3/Irf7 (phosphorylation)
* Irf3/Irf7 => Ifnb1 group (Ifnb1, 127679955 [IFNA], 127679957 [IFNA], 127679960 [IFNA], 127679966 [IFNA], 127679976 [IFNA], 127680450 [IFNA]); Ifng; Tnf; Cxcl10
* Chuk/Ikbkb/Ikbkg phosphorylates Nfkbia
* Nfkb1/Rela -+- Nfkbia
* Nfkb1/Rela => Tnf; Cxcl10
* Eif2ak2 -> Eif2s1
* Eif2ak2 -> Chuk/Ikbkb/Ikbkg (phosphorylation)
* Tlr3 -> Ticam1
* Ticam1 -> Traf3; the complex of Traf6 + Ripk1
* Ifnb1 group -> the complex of Ifnar1 + Ifnar2
* the complex of Ifnar1 + Ifnar2 --- Jak1/Tyk2
* Jak1/Tyk2 -> Stat1/Stat2 (phosphorylation)
* Stat1/Stat2 --- Irf9
* Irf9 => Oas2 group; Eif2ak2; Irf7; Mx1/127666225 [MX]; Rsad2
* Socs3 -| Stat1/Stat2
* Egf -> Egfr
* Egfr --- Grb2
* Grb2 --- Sos2/Sos1
* Sos2/Sos1 -> Hras group (Hras, Kras, Nras, 127681645 [NRAS])
* Hras group -> Braf group (Braf, Raf1, Araf, 127682052 [BRAF])
* Braf group -> Map2k1/Map2k2
* Map2k1/Map2k2 -> Mapk1/Mapk3 (phosphorylation)
* Pik3r1 group (Pik3r1, Pik3r2, Pik3r3, Pik3cd, Pik3ca, Pik3cb) -> Phosphatidylinositol-3,4,5-trisphosphate
* Phosphatidylinositol-3,4,5-trisphosphate -> Akt2/Akt1/Akt3 (phosphorylation)
* Akt2/Akt1/Akt3 -| Gsk3b; Bad; Cdkn1a (phosphorylation)
* Gsk3b -| Ctnnb1
* Ppp2r1a group (Ppp2r1a, Ppp2r1b, Ppp2r2b, Ppp2r2a, Ppp2r2d, Ppp2r2c, Ppp2cb, Ppp2ca) -| Stat1/Stat2 (indirect effect)
* Pias1 -| Stat1/Stat2
* Ywhaz group (Ywhaz, Ywhab, Ywhaq, Ywhae, Ywhag, Ywhah) -| Braf group
* Tnf -> Tnfrsf1a
* Tnfrsf1a --- Tradd
* Tradd -> Traf2; Fadd
* Traf2 -> Chuk/Ikbkb/Ikbkg (indirect effect)
* Chuk/Ikbkb/Ikbkg -> Nfkbia
* Fadd -> Casp8
* Casp8 -> Bid; Casp3
* Bid -> Bax; Bak1
* Bak1 -> 127684206 [CYC]
* 127684206 [CYC] -> Casp9
* Casp9 -> Casp3
* Bax -> 127684206 [CYC]
* Tp53 => Cdkn1a
* Cdkn1a -| Cdk2/Cdk4/Cdk6
* Cdk2/Cdk4/Cdk6 -> Rb1
* Rb1 -+- E2f1/E2f2/E2f3
* Psme3 -> the complex of Rxra + Nr1h3
* the complex of Rxra + Nr1h3 => Ccnd1; Cdk4; Myc
* the complex of Rxra + Ppara => Ccnd1; Cdk4; Myc
* Faslg -> Fas
* Fas -> Fadd
* Cflar -| Casp8
* Apaf1 --- Casp9

## Genes
* Pik3cd (127681686): phosphatidylinositol-4,5-bisphosphate 3-kinase catalytic subunit alpha/beta/delta [K00922; EC 2.7.1.153]
* Pik3ca (127683433): phosphatidylinositol-4,5-bisphosphate 3-kinase catalytic subunit alpha/beta/delta [K00922; EC 2.7.1.153]
* Pik3cb (127689538): phosphatidylinositol-4,5-bisphosphate 3-kinase catalytic subunit alpha/beta/delta [K00922; EC 2.7.1.153]
* Rnasel (127697317): ribonuclease L [K01165]
* Apaf1 (127671244): apoptotic protease-activating factor [K02084]
* Cdk4 (127670852): cyclin-dependent kinase 4 [K02089; EC 2.7.11.22]
* Cdk6 (127678327): cyclin-dependent kinase 6 [K02091; EC 2.7.11.22]
* Ctnnb1 (127688379): catenin beta 1 [K02105]
* Bad (127691417): Bcl-2-antagonist of cell death [K02158]
* Bax (127669235): apoptosis regulator BAX [K02159]
* Casp3 (127668739): caspase 3 [K02187; EC 3.4.22.56]
* Cdk2 (127670909): (RefSeq) cyclin-dependent kinase 2 isoform X1 [K02206; EC 2.7.11.22]
* Fadd (127693499): FAS-associated death domain protein [K02373]
* Nfkb1 (127682655): nuclear factor NF-kappa-B p105 subunit [K02580]
* Pik3r1 (127667050): phosphoinositide-3-kinase regulatory subunit alpha/beta/delta [K02649]
* Pik3r2 (127668454): phosphoinositide-3-kinase regulatory subunit alpha/beta/delta [K02649]
* Pik3r3 (127681120): phosphoinositide-3-kinase regulatory subunit alpha/beta/delta [K02649]
* Hras (127694304): (RefSeq) GTPase HRas isoform X1 [K02833]
* Ripk1 (127664693): receptor-interacting serine/threonine-protein kinase 1 [K02861; EC 2.7.11.1]
* Gsk3b (127666198): (RefSeq) glycogen synthase kinase-3 beta isoform X1 [K03083; EC 2.7.11.26]
* Sos2 (127687277): son of sevenless [K03099]
* Sos1 (127687639): son of sevenless [K03099]
* Tnf (127669947): tumor necrosis factor superfamily, member 2 [K03156]
* Tnfrsf1a (127679225): tumor necrosis factor receptor superfamily member 1A [K03158]
* Tradd (127671781): tumor necrosis factor receptor type 1-associated DEATH domain protein [K03171]
* Traf2 (127685067): TNF receptor-associated factor 2 [K03173; EC 2.3.2.27]
* Traf3 (127686927): TNF receptor-associated factor 3 [K03174]
* Traf6 (127685661): TNF receptor-associated factor 6 [K03175; EC 2.3.2.27]
* Eif2s1 (127687202): translation initiation factor 2 subunit 1 [K03237]
* Eif3e (127667542): (RefSeq) eukaryotic translation initiation factor 3 subunit E isoform X1 [K03250]
* Ppp2r1a (127674107): (RefSeq) serine/threonine-protein phosphatase 2A 65 kDa regulatory subunit A alpha isoform isoform X1 [K03456]
* Ppp2r1b (127689084): (RefSeq) serine/threonine-protein phosphatase 2A 65 kDa regulatory subunit A beta isoform isoform X1 [K03456]
* Ppp2r2b (127664033): (RefSeq) serine/threonine-protein phosphatase 2A 55 kDa regulatory subunit B beta isoform [K04354]
* Ppp2r2a (127691373): (RefSeq) serine/threonine-protein phosphatase 2A 55 kDa regulatory subunit B alpha isoform [K04354]
* Ppp2r2d (127694711): (RefSeq) serine/threonine-protein phosphatase 2A 55 kDa regulatory subunit B delta isoform isoform X1 [K04354]
* Ppp2r2c (127696561): (RefSeq) protein phosphatase 2, regulatory subunit B, gamma [K04354]
* Egf (127682699): epidermal growth factor [K04357]
* Egfr (127696026): (RefSeq) epidermal growth factor receptor [K04361; EC 2.7.10.1]
* Grb2 (127695574): growth factor receptor-bound protein 2 [K04364]
* Braf (127678509): B-Raf proto-oncogene serine/threonine-protein kinase [K04365; EC 2.7.11.1]
* 127682052: B-Raf proto-oncogene serine/threonine-protein kinase [K04365; EC 2.7.11.1]
* Raf1 (127679072): RAF proto-oncogene serine/threonine-protein kinase [K04366; EC 2.7.11.1]
* Map2k1 (127688925): mitogen-activated protein kinase kinase 1 [K04368; EC 2.7.12.2]
* Map2k2 (127670680): mitogen-activated protein kinase kinase 2 [K04369; EC 2.7.12.2]
* Mapk1 (127665757): (RefSeq) mitogen-activated protein kinase 1 [K04371; EC 2.7.11.24]
* Mapk3 (127696363): (RefSeq) mitogen-activated protein kinase 3 [K04371; EC 2.7.11.24]
* Myc (127667821): Myc proto-oncogene protein [K04377]
* Ppp2cb (127668384): (RefSeq) serine/threonine-protein phosphatase 2A catalytic subunit beta isoform isoform X1 [K04382; EC 3.1.3.16]
* Ppp2ca (127693690): (RefSeq) serine/threonine-protein phosphatase 2A catalytic subunit alpha isoform [K04382; EC 3.1.3.16]
* Faslg (127697691): (RefSeq) tumor necrosis factor ligand superfamily member 6 [K04389]
* Fas (127688405): tumor necrosis factor receptor superfamily member 6 [K04390]
* Casp8 (127692048): caspase 8 [K04398; EC 3.4.22.61]
* Casp9 (127681580): caspase 9 [K04399; EC 3.4.22.62]
* Tp53 (127694234): (RefSeq) cellular tumor antigen p53 isoform X1 [K04451]
* Akt2 (127672764): RAC serine/threonine-protein kinase [K04456; EC 2.7.11.1]
* Akt1 (127686902): RAC serine/threonine-protein kinase [K04456; EC 2.7.11.1]
* Akt3 (127697194): RAC serine/threonine-protein kinase [K04456; EC 2.7.11.1]
* Chuk (127687060): inhibitor of nuclear factor kappa-B kinase subunit alpha [K04467; EC 2.7.11.10]
* Ccnd1 (127693475): G1/S-specific cyclin-D1 [K04503]
* Ifng (127670727): interferon gamma [K04687]
* Stat3 (127695139): signal transducer and activator of transcription 3 [K04692]
* Irf9 (127691526): interferon regulatory factor 9 [K04693]
* Socs3 (127694763): suppressor of cytokine signaling 3 [K04696]
* Pias1 (127688934): E3 SUMO-protein ligase PIAS1 [K04706; EC 2.3.2.-]
* Cflar (127692965): CASP8 and FADD-like apoptosis regulator [K04724]
* Bid (127679138): BH3 interacting domain death agonist [K04726]
* Nfkbia (127687319): NF-kappa-B inhibitor alpha [K04734]
* Rela (127692218): transcription factor p65 [K04735]
* Ifnar1 (127666209): interferon receptor 1 [K05130]
* Ifnar2 (127666210): interferon receptor 2 [K05131]
* Tlr3 (127668667): toll-like receptor 3 [K05401]
* Tbk1 (127670474): TANK-binding kinase 1 [K05410; EC 2.7.11.10]
* Irf3 (127669606): interferon regulatory factor 3 [K05411]
* 127679955: interferon alpha-12-like [K05414]
* 127679957: interferon alpha-12-like [K05414]
* 127679960: interferon alpha-11-like [K05414]
* 127679966: interferon alpha-12-like [K05414]
* 127679976: interferon alpha-1-like [K05414]
* 127680450: interferon alpha-12-like [K05414]
* Ifnb1 (127679947): interferon beta [K05415]
* Ticam1 (127692067): toll-like receptor adapter molecule 1 [K05842]
* Cldn1 (127665786): (RefSeq) claudin-1 [K06087]
* Cldn14 (127665922): (RefSeq) claudin-14 [K06087]
* Cldn5 (127666123): (RefSeq) claudin-5 [K06087]
* Cldn8 (127666169): (RefSeq) claudin-8 [K06087]
* Cldn16 (127666265): (RefSeq) claudin-16 [K06087]
* Cldn17 (127666355): (RefSeq) claudin-17 [K06087]
* Cldn23 (127668540): (RefSeq) claudin-23 [K06087]
* 127668592: claudin-22 [K06087]
* Cldn24 (127668736): (RefSeq) putative claudin-24 [K06087]
* Cldn3 (127672723): (RefSeq) claudin-3 [K06087]
* Cldn15 (127672785): (RefSeq) claudin-15 [K06087]
* 127672962: claudin-13-like [K06087]
* Cldn4 (127673079): (RefSeq) claudin-4 [K06087]
* Cldn20 (127673913): (RefSeq) claudin-20 [K06087]
* 127674367: claudin-34-like [K06087]
* 127674846: claudin-34-like [K06087]
* Cldn2 (127674914): (RefSeq) claudin-2 [K06087]
* 127675790: claudin-34-like [K06087]
* 127675811: claudin-34-like [K06087]
* Cldn12 (127678311): (RefSeq) claudin-12 [K06087]
* Cldn19 (127681189): (RefSeq) claudin-19 [K06087]
* Cldn11 (127682399): (RefSeq) claudin-11 [K06087]
* Cldn18 (127689618): (RefSeq) claudin-18 isoform X1 [K06087]
* Cldn25 (127689912): (RefSeq) putative claudin-25 [K06087]
* Cldn10 (127691136): (RefSeq) claudin-10 [K06087]
* Cldn6 (127693976): (RefSeq) claudin-6 [K06087]
* Cldn7 (127694018): (RefSeq) claudin-7 [K06087]
* Cldn9 (127694843): (RefSeq) claudin-9 [K06087]
* Ocln (127666935): occludin [K06088]
* Cd81 (127693752): (RefSeq) CD81 antigen [K06508]
* Rb1 (127691307): retinoblastoma-associated protein [K06618]
* E2f3 (127664494): transcription factor E2F3 [K06620]
* Cdkn1a (127669855): cyclin-dependent kinase inhibitor 1A [K06625]
* Ywhae (127693701): (RefSeq) 14-3-3 protein epsilon [K06630]
* Psme3 (127693334): (RefSeq) proteasome activator complex subunit 3 [K06698]
* Ikbkb (127668811): inhibitor of nuclear factor kappa-B kinase subunit beta [K07209; EC 2.7.11.10]
* Ikbkg (127675793): inhibitor of nuclear factor kappa-B kinase subunit gamma [K07210]
* Ikbke (127697226): inhibitor of nuclear factor kappa-B kinase subunit epsilon [K07211; EC 2.7.11.10]
* Ppara (127667653): peroxisome proliferator-activated receptor alpha [K07294]
* Kras (127679399): (RefSeq) GTPase KRas isoform X1 [K07827]
* 127681645: LOW QUALITY PROTEIN: GTPase NRas-like [K07828]
* Nras (127682882): (RefSeq) GTPase NRas [K07828]
* Rxra (127685123): retinoid X receptor alpha [K08524]
* Nr1h3 (127685610): liver X receptor alpha [K08536]
* 127684206: cytochrome c, testis-specific [K08738]
* Araf (127674830): A-Raf proto-oncogene serine/threonine-protein kinase [K08845; EC 2.7.11.1]
* E2f2 (127681484): transcription factor E2F2 [K09389]
* Irf7 (127694241): interferon regulatory factor 7 [K09447]
* Jak1 (127680989): Janus kinase 1 [K11217; EC 2.7.10.2]
* Tyk2 (127689355): non-receptor tyrosine-protein kinase TYK2 [K11219; EC 2.7.10.2]
* Stat1 (127692149): signal transducer and activator of transcription 1 [K11220]
* Stat2 (127670456): signal transducer and activator of transcription 2 [K11221]
* Ldlr (127689333): low-density lipoprotein receptor [K12473]
* Rigi (127680643): ATP-dependent RNA helicase DDX58 [K12646; EC 5.6.2.6]
* Mavs (127685944): mitochondrial antiviral-signaling protein [K12648]
* Cxcl10 (127695916): C-X-C motif chemokine 10 [K12671]
* Scarb1 (127672620): (RefSeq) scavenger receptor class B member 1 [K13885]
* Bak1 (127669491): Bcl-2 homologous antagonist/killer [K14021]
* 127672977: inactive 2'-5'-oligoadenylate synthase 1B-like isoform X1 [K14216; EC 2.7.7.84]
* 127672978: 2'-5'-oligoadenylate synthase 1A-like isoform X1 [K14216; EC 2.7.7.84]
* 127672979: 2'-5'-oligoadenylate synthase 1A [K14216; EC 2.7.7.84]
* Oas2 (127673315): 2'-5'-oligoadenylate synthase 2 isoform X1 [K14216; EC 2.7.7.84]
* Mx1 (127665699): interferon-induced GTP-binding protein Mx [K14754]
* 127666225: interferon-induced GTP-binding protein Mx [K14754]
* Rsad2 (127687421): radical S-adenosyl methionine domain-containing protein 2 [K15045]
* Eif2ak2 (127687616): eukaryotic translation initiation factor 2-alpha kinase 2 [K16195; EC 2.7.11.1]
* Ywhaz (127667293): (RefSeq) 14-3-3 protein zeta/delta [K16197]
* Ywhab (127686221): (RefSeq) 14-3-3 protein beta/alpha [K16197]
* Ywhaq (127687437): (RefSeq) 14-3-3 protein theta [K16197]
* Ywhag (127672677): (RefSeq) 14-3-3 protein gamma [K16198]
* Ywhah (127696053): (RefSeq) 14-3-3 protein eta isoform X1 [K16198]
* E2f1 (127686109): transcription factor E2F1 [K17454]
